Teichoic acid biosynthesis - Streptococcus infantarius subsp. infantarius
KEGG pathway sif00552
Organism: Streptococcus infantarius subsp. infantarius (Prokaryotes > Bacteria > Bacilli > Streptococcus)
Derived from the reference map by orthology, which does not show that the pathway is active here.
Class: Metabolism > Glycan biosynthesis and metabolism

Reactions
  di-trans,poly-cis-Undecaprenyl diphosphate => di-trans,poly-cis-Undecaprenyl phosphate. di-trans,poly-cis-Undecaprenyl diphosphate + H2O <=> di-trans,poly-cis-Undecaprenyl phosphate + Orthophosphate (R05627, EC 3.6.1.27). Catalysed by undecaprenyl-diphosphatase: uppP (Sinf_0296); undecaprenyl-diphosphatase: Sinf_1524.
  D-Alanine + (DAG)1 (Glc)2 (GlcNAc)1 (Gro)2 (*)1 (P)2 => (Ala)1 (DAG)1 (Glc)2 (GlcNAc)1 (Gro)2 (*)1 (P)2. ATP + D-Alanine + G13185 <=> AMP + Diphosphate + G13186 (R12812, EC 6.1.1.13). Catalysed by D-alanine--poly(phosphoribitol) ligase subunit 1: dltA (Sinf_1756); membrane protein involved in D-alanine export: dltB (Sinf_1755); D-alanine transfer protein: dltD (Sinf_1753); D-alanine--poly(phosphoribitol) ligase subunit 2: dltC (Sinf_1754).
  D-Alanine + (DAG)1 (Gal)2 (Glc)1 (Gro)2 (*)1 (P)2 => (Ala)1 (DAG)1 (Gal)2 (Glc)1 (Gro)2 (*)1 (P)2. ATP + D-Alanine + G13192 <=> AMP + Diphosphate + G13193 (R12904, EC 6.1.1.13). Catalysed by D-alanine--poly(phosphoribitol) ligase subunit 1: dltA; membrane protein involved in D-alanine export: dltB; D-alanine transfer protein: dltD; D-alanine--poly(phosphoribitol) ligase subunit 2: dltC.
  UDP-N-acetyl-D-glucosamine + di-trans,poly-cis-Undecaprenyl phosphate => N-Acetyl-alpha-D-glucosaminyl-diphospho-ditrans,octacis-undecaprenol. UDP-N-acetyl-D-glucosamine + di-trans,poly-cis-Undecaprenyl phosphate <=> N-Acetyl-alpha-D-glucosaminyl-diphospho-ditrans,octacis-undecaprenol + UMP (R12859, EC 2.7.8.33). Catalysed by UDP-GlcNAc:undecaprenyl-phosphate/decaprenyl-phosphate GlcNAc-1-phosphate transferase: Sinf_0298.
  D-Alanine + alpha-Glycosylated WTA => (Ala)1 (Glc)1 (GlcNAc)1 (Gro)2 (ManNAc)1 (*)1 (P)2 (PP-Und)1. ATP + D-Alanine + alpha-Glycosylated WTA <=> AMP + Diphosphate + G13180 (R12863, EC 6.1.1.13). Catalysed by D-alanine--poly(phosphoribitol) ligase subunit 1: dltA; membrane protein involved in D-alanine export: dltB; D-alanine transfer protein: dltD; D-alanine--poly(phosphoribitol) ligase subunit 2: dltC.
  D-Alanine + beta-Glycosylated WTA => (Ala)1 (Glc)1 (GlcNAc)1 (Gro)1 (ManNAc)1 (Rib-ol)2 (*)1 (P)3 (PP-Und)1. ATP + D-Alanine + beta-Glycosylated WTA <=> AMP + Diphosphate + G13171 (R12867, EC 6.1.1.13). Catalysed by D-alanine--poly(phosphoribitol) ligase subunit 1: dltA; membrane protein involved in D-alanine export: dltB; D-alanine transfer protein: dltD; D-alanine--poly(phosphoribitol) ligase subunit 2: dltC.
  D-Alanine + alpha-O-GlcNAcylated WTA => (Ala)1 (GlcNAc)2 (Gro)2 (ManNAc)1 (Rib-ol)1 (*)1 (P)3 (PP-Und)1. ATP + D-Alanine + alpha-O-GlcNAcylated WTA <=> AMP + Diphosphate + G13175 (R12871, EC 6.1.1.13). Catalysed by D-alanine--poly(phosphoribitol) ligase subunit 1: dltA; membrane protein involved in D-alanine export: dltB; D-alanine transfer protein: dltD; D-alanine--poly(phosphoribitol) ligase subunit 2: dltC.
  D-Alanine + beta-O-GlcNAcylated WTA => (Ala)1 (GlcNAc)2 (Gro)2 (ManNAc)1 (Rib-ol)1 (*)1 (P)3 (PP-Und)1. ATP + D-Alanine + beta-O-GlcNAcylated WTA <=> AMP + Diphosphate + G13177 (R12873, EC 6.1.1.13). Catalysed by D-alanine--poly(phosphoribitol) ligase subunit 1: dltA; membrane protein involved in D-alanine export: dltB; D-alanine transfer protein: dltD; D-alanine--poly(phosphoribitol) ligase subunit 2: dltC.
  D-Alanine + (GlcNAc)2 (Gro)2 (ManNAc)1 (Rib-ol)1 (*)1 (P)3 (PP-Und)1 => (Ala)1 (GlcNAc)2 (Gro)2 (ManNAc)1 (Rib-ol)1 (*)1 (P)3 (PP-Und)1. ATP + D-Alanine + G13178 <=> AMP + Diphosphate + G13179 (R12875, EC 6.1.1.13). Catalysed by D-alanine--poly(phosphoribitol) ligase subunit 1: dltA; membrane protein involved in D-alanine export: dltB; D-alanine transfer protein: dltD; D-alanine--poly(phosphoribitol) ligase subunit 2: dltC.
  Phosphatidylglycerol + Glc2-DAG => GroP-Glc2DAG. Phosphatidylglycerol + Glc2-DAG <=> 1,2-Diacyl-sn-glycerol + GroP-Glc2DAG (R12900, EC 2.7.8.20). Catalysed by lipoteichoic acid synthase: Sinf_1175.
  Phosphatidylglycerol + GroP-Glc2DAG => Polyglycerolphosphate lipoteichoic acid. n Phosphatidylglycerol + GroP-Glc2DAG <=> n 1,2-Diacyl-sn-glycerol + Polyglycerolphosphate lipoteichoic acid (R12901). Catalysed by lipoteichoic acid synthase: Sinf_1175.
  UDP-D-glucose + 1,2-Diacyl-sn-glycerol => alpha-Glc-DAG. UDP-D-glucose + 1,2-Diacyl-sn-glycerol <=> UDP + alpha-Glc-DAG (R12902, EC 2.4.1.337). Catalysed by 1,2-diacylglycerol 3-alpha-glucosyltransferase: Sinf_1420.
  Phosphatidylglycerol + GroP-Gal-Glc-DAG => Polyglycerolphosphate lipoteichoic acid. n Phosphatidylglycerol + GroP-Gal-Glc-DAG <=> n 1,2-Diacyl-sn-glycerol + Polyglycerolphosphate lipoteichoic acid (R12813). Catalysed by lipoteichoic acid synthase: Sinf_1175.

Other genes on the map
  cpsA (Sinf_0711): capsular polysaccharide biosynthesis transcriptional regulator, LytR family [K01005; EC 2.7.8.-]
